Glycine, serine, alanine, and threonine metabolism in Mycobacterium noviomagense DSM 45145
Subsystem of EMBL GEMs Mycobacterium noviomagense DSM 45145, a genome-scale metabolic model of Mycobacterium noviomagense DSM 45145. It holds 3 reactions and 2 genes.
The model file names no subsystems; reactions are grouped by the subsystem or pathway that their identifiers have in BiGG, VMH, KEGG or MetaCyc, so a group may be only a fragment of its pathway.

1. HSDx, EC 1.1.1.3
   L-Homoserine + NAD+ ⇌ L-Aspartate 4-semialdehyde + H+ + NADH  (cytosol)
   Genes: WP_083085094.1

2. L-allo-Threonine Aldolase (THRA2i), EC 4.1.2.5
   L-Allo-threonine → Acetaldehyde + Glycine  (cytosol)
   Genes: WP_083089561.1

3. Threonine aldolase (THRAi), EC 4.1.2.5
   L-Threonine → Acetaldehyde + Glycine  (cytosol)
   Genes: WP_083089561.1